EMBL GEMs Pacificibacter marinus DSM 25228: Lysine biosynthesis
Organism: Pacificibacter marinus DSM 25228
3 reactions and 2 genes.
The model file names no subsystems; reactions are grouped by the subsystem or pathway that their identifiers have in BiGG, VMH, KEGG or MetaCyc, so a group may be only a fragment of its pathway.

1. L-2,3,4,5-tetrahydrodipicolinate N2-acetyltransferase (THPAT), EC 2.3.1.89
   Acetyl-CoA + H2O + 2,3,4,5-Tetrahydrodipicolinate -> CoA + N-Acetyl-L-2-amino-6-oxopimelate  (cytosol)
   Genes: WP_085848191.1

2. E N-acetyl-L,L-diaminopimelate aminotransferase (ADAPAT), EC 2.6.1.-
   L-Glutamate + N-Acetyl-L-2-amino-6-oxopimelate <-> 2-Oxoglutarate + N6-Acetyl-LL-2,6-diaminoheptanedioate  (cytosol)
   Genes: WP_085847091.1

3. N-acetyl-L,L-diaminopimelate deacetylase (DAPDA), EC 3.5.1.47
   H2O + N6-Acetyl-LL-2,6-diaminoheptanedioate <-> LL-2,6-Diaminoheptanedioate + Acetate  (cytosol)

Genes: WP_085847091.1, WP_085848191.1